Organism: Leishmania martiniquensis. Proteins placed by automatic annotation (unreviewed entries).

Member: phosphatidylethanolamine N-methyltransferase (EC 2.1.1.17); phosphatidyl-N-methylethanolamine N-methyltransferase (EC 2.1.1.71). Genes: LSCM1_01536 (A0A836H7E5)
  a 1,2-diacyl-sn-glycero-3-phosphoethanolamine + S-adenosyl-L-methionine = a 1,2-diacyl-sn-glycero-3-phospho-N-methylethanolamine + S-adenosyl-L-homocysteine + H(+) [RHEA:11164]
  a 1,2-diacyl-sn-glycero-3-phospho-N-methylethanolamine + S-adenosyl-L-methionine = a 1,2-diacyl-sn-glycero-3-phospho-N,N-dimethylethanolamine + S-adenosyl-L-homocysteine + H(+) [RHEA:32735]
  a 1,2-diacyl-sn-glycero-3-phospho-N,N-dimethylethanolamine + S-adenosyl-L-methionine = a 1,2-diacyl-sn-glycero-3-phosphocholine + S-adenosyl-L-homocysteine + H(+) [RHEA:32739]
Other members. Genes: LSCM1_01630 (A0A836H5W3)

Pathway: phosphatidylcholine biosynthesis (phospholipid metabolism) in Leishmania martiniquensis.
